# Galactose metabolism - Burkholderia multivorans ATCC 17616 (Tohoku)
KEGG pathway bmj00052
Organism: Burkholderia multivorans ATCC 17616 (Tohoku) (Prokaryotes > Bacteria > Betaproteobacteria > Burkholderia)
Projected from a reference pathway through KEGG orthologs, so not all of it need apply to this organism.
Class: Metabolism > Carbohydrate metabolism

[Galactonate degradation, De Ley-Doudoroff pathway, galactonate => glycerate-3P (module M00552, complete in this genome)]
(1) D-Galactonate => 2-Dehydro-3-deoxy-D-galactonate. D-Galactonate <=> 2-Dehydro-3-deoxy-D-galactonate + H2O (R03033, EC 4.2.1.6). Catalysed by galactonate dehydratase: dgoA (BMULJ_02629).
(2) 2-Dehydro-3-deoxy-D-galactonate => 2-Dehydro-3-deoxy-6-phospho-D-galactonate. ATP + 2-Dehydro-3-deoxy-D-galactonate <=> ADP + 2-Dehydro-3-deoxy-6-phospho-D-galactonate (R03387, EC 2.7.1.58). Catalysed by 2-dehydro-3-deoxygalactonokinase: dgoK (BMULJ_00470).
(3) 2-Dehydro-3-deoxy-6-phospho-D-galactonate => D-Glyceraldehyde 3-phosphate. 2-Dehydro-3-deoxy-6-phospho-D-galactonate <=> Pyruvate + D-Glyceraldehyde 3-phosphate (R01064, EC 4.1.2.21). Catalysed by 2-dehydro-3-deoxyphosphogalactonate aldolase: eda (BMULJ_00471).
(4) D-Glyceraldehyde 3-phosphate => 3-Phospho-D-glyceroyl phosphate. D-Glyceraldehyde 3-phosphate + Orthophosphate + NAD+ <=> 3-Phospho-D-glyceroyl phosphate + NADH + H+ (R01061, EC 1.2.1.12). Catalysed by glyceraldehyde 3-phosphate dehydrogenase (phosphorylating): gapD (BMULJ_00490).
(5) 3-Phospho-D-glyceroyl phosphate => 3-Phospho-D-glycerate. ATP + 3-Phospho-D-glycerate <=> ADP + 3-Phospho-D-glyceroyl phosphate (R01512, EC 2.7.2.3). Catalysed by phosphoglycerate kinase: pgk (BMULJ_02590).

[Galactose degradation, Leloir pathway, galactose => alpha-D-glucose-1P (module M00632, partly present)]
(1) D-Galactose <=> alpha-D-Galactose (R10619, EC 5.1.3.3). Catalysed by aldose 1-epimerase: galM (BMULJ_06129), BMULJ_00477, galM (BMULJ_04300).
(2) alpha-D-Galactose => alpha-D-Galactose 1-phosphate. Reaction R01092. No gene is listed for this step.
(3) alpha-D-Galactose 1-phosphate + UDP-glucose <=> UDP-alpha-D-galactose + D-Glucose 1-phosphate. Reaction R00955. No gene is listed for this step.
(4) UDP-alpha-D-galactose <=> UDP-glucose. UDP-glucose <=> UDP-alpha-D-galactose (R00291, EC 5.1.3.2). Catalysed by UDP-glucose 4-epimerase: galE (BMULJ_00735).

[Further reactions]
* D-Tagatose 6-phosphate <=> D-Tagatose 1,6-bisphosphate. D-Tagatose 6-phosphate + ATP <=> D-Tagatose 1,6-bisphosphate + ADP (R03236, EC 2.7.1.11). Catalysed by 6-phosphofructokinase 2: fruK (BMULJ_05650).
* D-Tagatose 1,6-bisphosphate <=> Glycerone phosphate + D-Glyceraldehyde 3-phosphate (R01069, EC 4.1.2.40). Catalysed by D-tagatose-1,6-bisphosphate aldolase subunit GatZ/KbaZ: BMULJ_02559.
* D-Tagatose 6-phosphate <=> D-Tagatose 1,6-bisphosphate. CTP + D-Tagatose 6-phosphate <=> CDP + D-Tagatose 1,6-bisphosphate (R03237, EC 2.7.1.11). Catalysed by 6-phosphofructokinase 2: fruK.
* D-Tagatose 6-phosphate <=> D-Tagatose 1,6-bisphosphate. UTP + D-Tagatose 6-phosphate <=> UDP + D-Tagatose 1,6-bisphosphate (R03238, EC 2.7.1.11). Catalysed by 6-phosphofructokinase 2: fruK.
* D-Tagatose 6-phosphate <=> D-Tagatose 1,6-bisphosphate. ITP + D-Tagatose 6-phosphate <=> IDP + D-Tagatose 1,6-bisphosphate (R03239, EC 2.7.1.11). Catalysed by 6-phosphofructokinase 2: fruK.
* alpha-D-Glucose <=> alpha-D-Glucose 6-phosphate. ATP + alpha-D-Glucose <=> ADP + alpha-D-Glucose 6-phosphate (R01786, EC 2.7.1.2). Catalysed by glucokinase: glk (BMULJ_00800).
* Galactan => D-Galactose. Galactan + H2O <=> D-Galactose + Galactan (R01105, EC 3.2.1.23). Catalysed by beta-galactosidase: lacZ (BMULJ_05328).
* D-Glucose 1-phosphate <=> UDP-glucose. UTP + D-Glucose 1-phosphate <=> Diphosphate + UDP-glucose (R00289, EC 2.7.7.9). Catalysed by UTP--glucose-1-phosphate uridylyltransferase: galU (BMULJ_01366), galU (BMULJ_03906).
* D-Glucose 1-phosphate <=> alpha-D-Glucose 6-phosphate (R00959, EC 5.4.2.2). Catalysed by phosphomannomutase / phosphoglucomutase: manB (BMULJ_00739).

[Modules complete in this genome]
* Galactonate degradation, De Ley-Doudoroff pathway, galactonate => glycerate-3P (M00552)
